Fatty acid beta-oxidation in Microvirga brassicacearum

Class: Lipid metabolism. Proteins placed by automatic annotation (unreviewed entries).

Member: long-chain-acyl-CoA dehydrogenase (EC 1.3.8.8); medium-chain acyl-CoA dehydrogenase (EC 1.3.8.7). Genes: FEZ63_16170 (A0A5N3P8F2)
  a long-chain 2,3-saturated fatty acyl-CoA + oxidized [electron-transfer flavoprotein] + H(+) = a long-chain (2E)-enoyl-CoA + reduced [electron-transfer flavoprotein] [RHEA:17721]
  a medium-chain 2,3-saturated fatty acyl-CoA + oxidized [electron-transfer flavoprotein] + H(+) = a medium-chain (2E)-enoyl-CoA + reduced [electron-transfer flavoprotein] [RHEA:14477]
Member: 3-hydroxyacyl-CoA dehydrogenase (EC 1.1.1.35). Genes: FEZ63_16300 (A0A5N3P8E6), FEZ63_09195 (A0A5N3PCL3), FEZ63_10075 (A0A5N3PD08)
  a (3S)-3-hydroxyacyl-CoA + NAD(+) = a 3-oxoacyl-CoA + NADH + H(+) [RHEA:22432]
